A KEGG organism pathway
Organism: Mariniflexile rhizosphaerae (Prokaryotes > Bacteria > Bacteroidota > Mariniflexile)
The steps and any description are KEGG's general ones. This genome's genes are matched to them by orthology.

## Reactions
* L-Tyrosine <=> 3-(4-Hydroxyphenyl)pyruvate. L-Tyrosine + 2-Oxoglutarate <=> 3-(4-Hydroxyphenyl)pyruvate + L-Glutamate (R00734, EC 2.6.1.1, 2.6.1.9). Catalysed by aspartate aminotransferase: CJ739_553, CJ739_764; histidinol-phosphate aminotransferase: CJ739_3451.
* Prephenate => 3-(4-Hydroxyphenyl)pyruvate. Prephenate + NAD+ <=> 3-(4-Hydroxyphenyl)pyruvate + CO2 + NADH + H+ (R01728, EC 1.3.1.12). Catalysed by prephenate dehydrogenase: CJ739_2146.

Name of this pathway: Novobiocin biosynthesis - Mariniflexile rhizosphaerae
KEGG pathway marf00401
Class: Metabolism > Biosynthesis of other secondary metabolites
